IMP biosynthesis via salvage pathway in Bifidobacterium choerinum

Class: Purine metabolism. Proteins placed by automatic annotation (unreviewed entries).

Sub-pathway: IMP from hypoxanthine
Step 1 of 1: hypoxanthine phosphoribosyltransferase (EC 2.4.2.8). Genes: BCHO_0578 (A0A087AID1)
  IMP + diphosphate = hypoxanthine + 5-phospho-alpha-D-ribose 1-diphosphate [RHEA:17973]
  GMP + diphosphate = guanine + 5-phospho-alpha-D-ribose 1-diphosphate [RHEA:25424]
